Pathway: Streptomycin biosynthesis - Candidatus Fukatsuia symbiotica
KEGG pathway fsm00521
Organism: Candidatus Fukatsuia symbiotica (Prokaryotes > Bacteria > Enterobacteria > Fukatsuia)
The steps and any description are KEGG's general ones. This genome's genes are matched to them by orthology.
Class: Metabolism > Biosynthesis of other secondary metabolites

## dTDP-L-Rha biosynthesis, Glc-1P => dTDP-L-Rha (module M00793, partly present)
1) D-Glucose 1-phosphate => dTDP-glucose. dTTP + D-Glucose 1-phosphate <=> Diphosphate + dTDP-glucose (R02328, EC 2.7.7.24). Catalysed by glucose-1-phosphate thymidylyltransferase: rfbA (CCS41_11825).
2) dTDP-glucose => dTDP-4-oxo-6-deoxy-D-glucose. dTDP-glucose <=> dTDP-4-oxo-6-deoxy-D-glucose + H2O (R06513, EC 4.2.1.46). Catalysed by dTDP-glucose 4,6-dehydratase: rfbB (CCS41_11820).
3) dTDP-4-oxo-6-deoxy-D-glucose => dTDP-4-dehydro-beta-L-rhamnose. Reaction R06514. No gene is listed for this step.
4) dTDP-4-dehydro-beta-L-rhamnose => dTDP-L-rhamnose. Reaction R02777. No gene is listed for this step.
